L-cysteine degradation IV

Organism: Eucalyptus grandis
Source: EgrandisCyc enzyme list, placed on PMN pathways by enzyme name (computationally predicted pathway/genome database)

Reaction steps:
1. L-cysteine + an unsulfurated [sulfur carrier] => L-alanine + a sulfurated [sulfur carrier] (EC 2.8.1.7; RXN-12588)
   enzyme: cysteine desulfurase, encoded by Eucgr.H04954, Eucgr.H04953, Eucgr.H04956, Eucgr.B03759, Eucgr.I00651, Eucgr.H04958, Eucgr.H04955

Genes (7): Eucgr.H04954, Eucgr.H04953, Eucgr.H04956, Eucgr.B03759, Eucgr.I00651, Eucgr.H04958, Eucgr.H04955

Identifier: PWY-8452
Pathway class: L-cysteine Degradation
Evidence in the reference record: experimental
